Clusters of the STRING functional association network
Organism: Calidris pugnax
Each line gives the genes, then the name.

OLFML2B (Olfactomedin like 2B); LOC106896571 (Immunoglobulin superfamily containing leucine-rich repeat protein 2-li); TENM1 (Teneurin transmembrane protein 1); ADGRL2 (Adhesion G protein-coupled receptor L2); ENSCPUP00000006311 (annotation not available); UNC5D (Unc-5 netrin receptor D); ADGRA2 (Adhesion G protein-coupled receptor A2); RECK (Reversion inducing cysteine rich protein with kazal motifs); LRRC3C (Leucine rich repeat containing 3C); ENSCPUP00000009366 (annotation not available); MXRA5 (Matrix remodeling associated 5); TENM2 (Teneurin transmembrane protein 2); LOC106896222 (Protein eva-1 homolog C-like); OLFML3 (Olfactomedin like 3); ADGRA1 (Adhesion G protein-coupled receptor A1); ENSCPUP00000014481 (annotation not available); ADGRF2 (Adhesion G protein-coupled receptor F2); EVA1A (Eva-1 homolog A, regulator of programmed cell death); AATK (Apoptosis associated tyrosine kinase); EVA1C (Eva-1 homolog C); ECM2 (Extracellular matrix protein 2); TSKU (Tsukushi, small leucine rich proteoglycan); TENM3 (Teneurin transmembrane protein 3); LMTK2 (Lemur tyrosine kinase 2); OLFML2A (Olfactomedin like 2A); ENSCPUP00000023935 (annotation not available); ADGRL3 (Adhesion G protein-coupled receptor L3); LOC106902631 (Glypican-5-like); FLRT3 (Fibronectin leucine rich transmembrane protein 3); LOC106885131 (Adhesion G protein-coupled receptor A3-like); LOC106885123 (Adhesion G protein-coupled receptor A3-like); TENM4 (Teneurin transmembrane protein 4); FLRT2 (Fibronectin leucine rich transmembrane protein 2); LRTM2 (Leucine rich repeats and transmembrane domains 2); MYOC (Myocilin) -> Mixed, incl. Olfactomedin-like domains, and Teneurin Intracellular Region
OLFML2B (Olfactomedin like 2B); LOC106896571 (Immunoglobulin superfamily containing leucine-rich repeat protein 2-li); TENM1 (Teneurin transmembrane protein 1); ADGRL2 (Adhesion G protein-coupled receptor L2); ENSCPUP00000006311 (annotation not available); UNC5D (Unc-5 netrin receptor D); LRRC3C (Leucine rich repeat containing 3C); ENSCPUP00000009366 (annotation not available); MXRA5 (Matrix remodeling associated 5); TENM2 (Teneurin transmembrane protein 2); LOC106896222 (Protein eva-1 homolog C-like); OLFML3 (Olfactomedin like 3); ENSCPUP00000014481 (annotation not available); EVA1A (Eva-1 homolog A, regulator of programmed cell death); AATK (Apoptosis associated tyrosine kinase); EVA1C (Eva-1 homolog C); ECM2 (Extracellular matrix protein 2); TSKU (Tsukushi, small leucine rich proteoglycan); TENM3 (Teneurin transmembrane protein 3); LMTK2 (Lemur tyrosine kinase 2); OLFML2A (Olfactomedin like 2A); ENSCPUP00000023935 (annotation not available); ADGRL3 (Adhesion G protein-coupled receptor L3); LOC106902631 (Glypican-5-like); FLRT3 (Fibronectin leucine rich transmembrane protein 3); LOC106885131 (Adhesion G protein-coupled receptor A3-like); TENM4 (Teneurin transmembrane protein 4); FLRT2 (Fibronectin leucine rich transmembrane protein 2); LRTM2 (Leucine rich repeats and transmembrane domains 2); MYOC (Myocilin) -> Mixed, incl. Olfactomedin-like domains, and Teneurin Intracellular Region
TENM1 (Teneurin transmembrane protein 1); ADGRL2 (Adhesion G protein-coupled receptor L2); ENSCPUP00000006311 (annotation not available); UNC5D (Unc-5 netrin receptor D); LRRC3C (Leucine rich repeat containing 3C); ENSCPUP00000009366 (annotation not available); TENM2 (Teneurin transmembrane protein 2); LOC106896222 (Protein eva-1 homolog C-like); ENSCPUP00000014481 (annotation not available); EVA1A (Eva-1 homolog A, regulator of programmed cell death); AATK (Apoptosis associated tyrosine kinase); EVA1C (Eva-1 homolog C); ECM2 (Extracellular matrix protein 2); TENM3 (Teneurin transmembrane protein 3); LMTK2 (Lemur tyrosine kinase 2); OLFML2A (Olfactomedin like 2A); ENSCPUP00000023935 (annotation not available); ADGRL3 (Adhesion G protein-coupled receptor L3); LOC106902631 (Glypican-5-like); FLRT3 (Fibronectin leucine rich transmembrane protein 3); LOC106885131 (Adhesion G protein-coupled receptor A3-like); TENM4 (Teneurin transmembrane protein 4); FLRT2 (Fibronectin leucine rich transmembrane protein 2); LRTM2 (Leucine rich repeats and transmembrane domains 2) -> Mixed, incl. Galactose binding lectin domain, and Teneurin Intracellular Region
TENM1 (Teneurin transmembrane protein 1); ADGRL2 (Adhesion G protein-coupled receptor L2); TENM2 (Teneurin transmembrane protein 2); LOC106896222 (Protein eva-1 homolog C-like); TENM3 (Teneurin transmembrane protein 3); LMTK2 (Lemur tyrosine kinase 2); ENSCPUP00000023935 (annotation not available); ADGRL3 (Adhesion G protein-coupled receptor L3); FLRT3 (Fibronectin leucine rich transmembrane protein 3); TENM4 (Teneurin transmembrane protein 4) -> Teneurin Intracellular Region, and Galactose binding lectin domain
TENM1 (Teneurin transmembrane protein 1); ADGRL2 (Adhesion G protein-coupled receptor L2); TENM2 (Teneurin transmembrane protein 2); ADGRL3 (Adhesion G protein-coupled receptor L3); TENM4 (Teneurin transmembrane protein 4) -> Teneurin Intracellular Region, and Latrophilin Cytoplasmic C-terminal region
ENSCPUP00000006311 (annotation not available); UNC5D (Unc-5 netrin receptor D); EVA1C (Eva-1 homolog C); LOC106902631 (Glypican-5-like); FLRT2 (Fibronectin leucine rich transmembrane protein 2); LRTM2 (Leucine rich repeats and transmembrane domains 2) -> Mixed, incl. Netrin receptor activity, and FAM176 family
ADGRA2 (Adhesion G protein-coupled receptor A2); RECK (Reversion inducing cysteine rich protein with kazal motifs); ADGRA1 (Adhesion G protein-coupled receptor A1); ADGRF2 (Adhesion G protein-coupled receptor F2); LOC106885123 (Adhesion G protein-coupled receptor A3-like) -> Regulation of metalloendopeptidase activity, and 7 transmembrane receptor (Secretin family)
ITGB6 (Integrin subunit beta 6); CHAD (Chondroadherin); ENSCPUP00000003162 (annotation not available); ENSCPUP00000003208 (annotation not available); ENSCPUP00000003605 (annotation not available); ENSCPUP00000004213 (annotation not available); ITGB4 (Integrin subunit beta 4); ENSCPUP00000004492 (annotation not available); ITGA6 (Integrin subunit alpha 6); CD47 (CD47 molecule); ITGA4 (Integrin subunit alpha 4); LOC106895635 (Tyrosine-protein phosphatase non-receptor type substrate 1-like); ITGA11 (Integrin subunit alpha 11); THBS1 (Thrombospondin 1); ENSCPUP00000011167 (annotation not available); ENSCPUP00000011169 (annotation not available); LAMA5 (Laminin subunit alpha 5); ITGA10 (Integrin subunit alpha 10); ENSCPUP00000012660 (annotation not available); LAMA4 (Laminin subunit alpha 4); COL1A2 (Collagen type I alpha 2 chain); LAMC1 (Laminin subunit gamma 1); ENSCPUP00000014683 (annotation not available); LAMC2 (Laminin subunit gamma 2); ITGB8 (Integrin subunit beta 8); LAMB3 (Laminin subunit beta 3); LAMC3 (Laminin subunit gamma 3); THBS2 (Thrombospondin 2); ITGA2B (Integrin alpha-IIb-like); LAMB1 (Laminin subunit beta 1); COL1A1 (Collagen type I alpha 1 chain); ENSCPUP00000020692 (annotation not available); ITGA3 (Integrin subunit alpha 3); ITGB3 (Integrin subunit beta 3); ENSCPUP00000021424 (annotation not available); ITGB2 (Integrin subunit beta 2); ITGAV (Integrin subunit alpha V); COL6A2 (Collagen type VI alpha 2 chain); COL6A1 (Collagen type VI alpha 1 chain); THBS4 (Thrombospondin 4); CD36 (CD36 molecule); ENSCPUP00000022146 (annotation not available); ITGA2 (Integrin subunit alpha 2); ITGA1 (Integrin subunit alpha 1); COMP (Cartilage oligomeric matrix protein); ITGB5 (Integrin subunit beta 5); ITGA9 (Integrin subunit alpha 9); THBS3 (Thrombospondin 3); ENSCPUP00000026985 (annotation not available); LOC106885055 (Laminin subunit alpha-3-like); ITGB1 (Integrin subunit beta 1); ITGA8 (Integrin subunit alpha 8); LAMB2 (Laminin subunit beta 2) -> ECM-receptor interaction
ITGB6 (Integrin subunit beta 6); CHAD (Chondroadherin); ENSCPUP00000003162 (annotation not available); ENSCPUP00000003208 (annotation not available); ENSCPUP00000003605 (annotation not available); ENSCPUP00000004213 (annotation not available); ITGB4 (Integrin subunit beta 4); ENSCPUP00000004492 (annotation not available); ITGA6 (Integrin subunit alpha 6); ITGA4 (Integrin subunit alpha 4); ITGA11 (Integrin subunit alpha 11); ENSCPUP00000011167 (annotation not available); ENSCPUP00000011169 (annotation not available); LAMA5 (Laminin subunit alpha 5); ITGA10 (Integrin subunit alpha 10); ENSCPUP00000012660 (annotation not available); LAMA4 (Laminin subunit alpha 4); COL1A2 (Collagen type I alpha 2 chain); LAMC1 (Laminin subunit gamma 1); ENSCPUP00000014683 (annotation not available); LAMC2 (Laminin subunit gamma 2); ITGB8 (Integrin subunit beta 8); LAMB3 (Laminin subunit beta 3); LAMC3 (Laminin subunit gamma 3); ITGA2B (Integrin alpha-IIb-like); LAMB1 (Laminin subunit beta 1); COL1A1 (Collagen type I alpha 1 chain); ENSCPUP00000020692 (annotation not available); ITGA3 (Integrin subunit alpha 3); ITGB3 (Integrin subunit beta 3); ENSCPUP00000021424 (annotation not available); ITGB2 (Integrin subunit beta 2); ITGAV (Integrin subunit alpha V); COL6A2 (Collagen type VI alpha 2 chain); COL6A1 (Collagen type VI alpha 1 chain); ENSCPUP00000022146 (annotation not available); ITGA1 (Integrin subunit alpha 1); ITGB5 (Integrin subunit beta 5); ITGA9 (Integrin subunit alpha 9); ENSCPUP00000026985 (annotation not available); LOC106885055 (Laminin subunit alpha-3-like); ITGB1 (Integrin subunit beta 1); ITGA8 (Integrin subunit alpha 8); LAMB2 (Laminin subunit beta 2) -> Integrin complex, and Laminin interactions
ITGB6 (Integrin subunit beta 6); CHAD (Chondroadherin); ENSCPUP00000003162 (annotation not available); ENSCPUP00000003605 (annotation not available); ENSCPUP00000004213 (annotation not available); ITGB4 (Integrin subunit beta 4); ITGA6 (Integrin subunit alpha 6); ITGA4 (Integrin subunit alpha 4); ITGA11 (Integrin subunit alpha 11); ENSCPUP00000011167 (annotation not available); ENSCPUP00000011169 (annotation not available); LAMA5 (Laminin subunit alpha 5); ENSCPUP00000012660 (annotation not available); LAMA4 (Laminin subunit alpha 4); LAMC1 (Laminin subunit gamma 1); ENSCPUP00000014683 (annotation not available); LAMC2 (Laminin subunit gamma 2); ITGB8 (Integrin subunit beta 8); LAMB3 (Laminin subunit beta 3); LAMC3 (Laminin subunit gamma 3); ITGA2B (Integrin alpha-IIb-like); LAMB1 (Laminin subunit beta 1); ITGA3 (Integrin subunit alpha 3); ITGB3 (Integrin subunit beta 3); ITGB2 (Integrin subunit beta 2); ITGAV (Integrin subunit alpha V); ITGA1 (Integrin subunit alpha 1); ITGB5 (Integrin subunit beta 5); ITGA9 (Integrin subunit alpha 9); LOC106885055 (Laminin subunit alpha-3-like); ITGB1 (Integrin subunit beta 1); ITGA8 (Integrin subunit alpha 8); LAMB2 (Laminin subunit beta 2) -> Integrin complex, and Laminin interactions
ITGB6 (Integrin subunit beta 6); ENSCPUP00000003162 (annotation not available); ENSCPUP00000003605 (annotation not available); ENSCPUP00000004213 (annotation not available); ITGB4 (Integrin subunit beta 4); ITGA6 (Integrin subunit alpha 6); ITGA4 (Integrin subunit alpha 4); ENSCPUP00000011167 (annotation not available); ENSCPUP00000011169 (annotation not available); LAMA5 (Laminin subunit alpha 5); LAMA4 (Laminin subunit alpha 4); LAMC1 (Laminin subunit gamma 1); LAMC2 (Laminin subunit gamma 2); ITGB8 (Integrin subunit beta 8); LAMB3 (Laminin subunit beta 3); LAMC3 (Laminin subunit gamma 3); ITGA2B (Integrin alpha-IIb-like); LAMB1 (Laminin subunit beta 1); ITGA3 (Integrin subunit alpha 3); ITGB3 (Integrin subunit beta 3); ITGB2 (Integrin subunit beta 2); ITGAV (Integrin subunit alpha V); ITGA1 (Integrin subunit alpha 1); ITGB5 (Integrin subunit beta 5); ITGA9 (Integrin subunit alpha 9); ITGB1 (Integrin subunit beta 1); ITGA8 (Integrin subunit alpha 8) -> Integrin complex, and Laminin interactions
ITGB6 (Integrin subunit beta 6); ENSCPUP00000004213 (annotation not available); ITGB4 (Integrin subunit beta 4); ITGA6 (Integrin subunit alpha 6); ITGA4 (Integrin subunit alpha 4); LAMA5 (Laminin subunit alpha 5); LAMA4 (Laminin subunit alpha 4); LAMC2 (Laminin subunit gamma 2); ITGB8 (Integrin subunit beta 8); LAMB3 (Laminin subunit beta 3); LAMC3 (Laminin subunit gamma 3); ITGA2B (Integrin alpha-IIb-like); LAMB1 (Laminin subunit beta 1); ITGA3 (Integrin subunit alpha 3); ITGB3 (Integrin subunit beta 3); ITGB2 (Integrin subunit beta 2); ITGAV (Integrin subunit alpha V); ITGA1 (Integrin subunit alpha 1); ITGB5 (Integrin subunit beta 5); ITGA9 (Integrin subunit alpha 9); ITGB1 (Integrin subunit beta 1); ITGA8 (Integrin subunit alpha 8) -> Integrin complex, and Laminin interactions
ITGB6 (Integrin subunit beta 6); ENSCPUP00000004213 (annotation not available); ITGB4 (Integrin subunit beta 4); ITGA6 (Integrin subunit alpha 6); ITGB8 (Integrin subunit beta 8); ITGA3 (Integrin subunit alpha 3); ITGB3 (Integrin subunit beta 3); ITGAV (Integrin subunit alpha V); ITGA1 (Integrin subunit alpha 1); ITGB5 (Integrin subunit beta 5); ITGA9 (Integrin subunit alpha 9) -> Integrin complex
ITGB6 (Integrin subunit beta 6); ITGA3 (Integrin subunit alpha 3); ITGB3 (Integrin subunit beta 3); ITGAV (Integrin subunit alpha V); ITGA1 (Integrin subunit alpha 1); ITGB5 (Integrin subunit beta 5) -> Integrins are a group of transmembrane proteins which function as extracellular matrix receptors and in cell adhesion. Integrins are ubiquitously expressed and are heterodimeric, each composed of an alpha and beta subunit. Several variations of the ..., and Integrin alpha
LAMA5 (Laminin subunit alpha 5); LAMA4 (Laminin subunit alpha 4); LAMC2 (Laminin subunit gamma 2); LAMB3 (Laminin subunit beta 3); LAMC3 (Laminin subunit gamma 3); LAMB1 (Laminin subunit beta 1) -> Laminin interactions
CD3E (CD3e molecule); CD3D (CD3d molecule); LGALS3 (Galectin 3); PTPRC (Protein tyrosine phosphatase receptor type C); CD2 (CD2 molecule); LOC106891003 (T-cell surface antigen CD2-like); CD247 (CD247 molecule); ENSCPUP00000005600 (annotation not available); TRAT1 (T-cell receptor-associated transmembrane adapter 1); ENSCPUP00000007096 (annotation not available); MERTK (MER proto-oncogene, tyrosine kinase); ENSCPUP00000007400 (annotation not available); CD72 (CD72 molecule); CD4 (CD4 molecule); ZAP70 (Tyrosine-protein kinase ZAP-70); HCK (HCK proto-oncogene, Src family tyrosine kinase); CD58 (CD58 molecule); GAS6 (Growth arrest specific 6); CD8A (CD8a molecule); CD8B (CD8b molecule); ENSCPUP00000012900 (annotation not available); ENSCPUP00000012914 (annotation not available); PTPN22 (Protein tyrosine phosphatase non-receptor type 22); TYRO3 (TYRO3 protein tyrosine kinase); PSTPIP1 (Proline-serine-threonine phosphatase interacting protein 1); LCK (LCK proto-oncogene, Src family tyrosine kinase); IL16 (Interleukin 16) -> Mixed, incl. T cell receptor complex, and Natural killer cell activation
ENSCPUP00000003208 (annotation not available); ENSCPUP00000004492 (annotation not available); ITGA10 (Integrin subunit alpha 10); COL1A2 (Collagen type I alpha 2 chain); COL1A1 (Collagen type I alpha 1 chain); ENSCPUP00000020692 (annotation not available); ENSCPUP00000021424 (annotation not available); COL6A2 (Collagen type VI alpha 2 chain); COL6A1 (Collagen type VI alpha 1 chain); ENSCPUP00000022146 (annotation not available); ENSCPUP00000026985 (annotation not available) -> Banded collagen fibril, and Collagen triple helix repeat (20 copies)
ITGA10 (Integrin subunit alpha 10); COL1A2 (Collagen type I alpha 2 chain); COL1A1 (Collagen type I alpha 1 chain); COL6A2 (Collagen type VI alpha 2 chain); COL6A1 (Collagen type VI alpha 1 chain) -> Fibrillar collagens C-terminal domain, and Collagen binding involved in cell-matrix adhesion
CD3E (CD3e molecule); CD3D (CD3d molecule); PTPRC (Protein tyrosine phosphatase receptor type C); CD2 (CD2 molecule); LOC106891003 (T-cell surface antigen CD2-like); CD247 (CD247 molecule); ENSCPUP00000005600 (annotation not available); TRAT1 (T-cell receptor-associated transmembrane adapter 1); ENSCPUP00000007096 (annotation not available); ENSCPUP00000007400 (annotation not available); CD72 (CD72 molecule); CD4 (CD4 molecule); ZAP70 (Tyrosine-protein kinase ZAP-70); HCK (HCK proto-oncogene, Src family tyrosine kinase); CD58 (CD58 molecule); CD8A (CD8a molecule); CD8B (CD8b molecule); LCK (LCK proto-oncogene, Src family tyrosine kinase); IL16 (Interleukin 16) -> Mixed, incl. T cell receptor complex, and Regulation of interleukin-8 production
THBS1 (Thrombospondin 1); THBS2 (Thrombospondin 2); CD36 (CD36 molecule); COMP (Cartilage oligomeric matrix protein); THBS3 (Thrombospondin 3) -> Thrombospondin type 3 repeat
CD3E (CD3e molecule); CD3D (CD3d molecule); PTPRC (Protein tyrosine phosphatase receptor type C); CD247 (CD247 molecule); TRAT1 (T-cell receptor-associated transmembrane adapter 1); ENSCPUP00000007400 (annotation not available); ZAP70 (Tyrosine-protein kinase ZAP-70); HCK (HCK proto-oncogene, Src family tyrosine kinase); CD8A (CD8a molecule); CD8B (CD8b molecule); LCK (LCK proto-oncogene, Src family tyrosine kinase) -> Mixed, incl. T cell receptor complex, and Membrane raft localization
ENSCPUP00000003168 (annotation not available); TNC (Tenascin C); ENSCPUP00000006753 (annotation not available); GPLD1 (Glycosylphosphatidylinositol specific phospholipase D1); EGFLAM (EGF like, fibronectin type III and laminin G domains); ENSCPUP00000009337 (annotation not available); PRG4 (Proteoglycan 4); ENSCPUP00000016261 (annotation not available); PTK2B (Protein tyrosine kinase 2 beta); VCAN (Versican); ENSCPUP00000020610 (annotation not available); TNN (Tenascin N); TNR (Tenascin R); ACAN (Aggrecan); PTPRO (Protein tyrosine phosphatase receptor type O) -> Mixed, incl. ECM proteoglycans, and Phospholipase D activity
ENSCPUP00000003168 (annotation not available); ENSCPUP00000006753 (annotation not available); GPLD1 (Glycosylphosphatidylinositol specific phospholipase D1); EGFLAM (EGF like, fibronectin type III and laminin G domains); ENSCPUP00000009337 (annotation not available); ENSCPUP00000016261 (annotation not available); PTK2B (Protein tyrosine kinase 2 beta); ENSCPUP00000020610 (annotation not available) -> Mixed, incl. Elastic fiber assembly, and Phospholipase D activity
TNC (Tenascin C); PRG4 (Proteoglycan 4); TNN (Tenascin N); TNR (Tenascin R); ACAN (Aggrecan) -> Mixed, incl. Perisynaptic extracellular matrix, and Negative regulation of neuron migration
CD3E (CD3e molecule); CD3D (CD3d molecule); CD247 (CD247 molecule); ZAP70 (Tyrosine-protein kinase ZAP-70); CD8A (CD8a molecule); CD8B (CD8b molecule) -> Alpha-beta T cell receptor complex, and Positive thymic T cell selection
MMP16 (Matrix metallopeptidase 16); TIMP2 (TIMP metallopeptidase inhibitor 2); FBLN5 (Fibulin 5); SPP1 (Secreted phosphoprotein 1); MMP13 (Collagenase 3-like); LOC106902385 (Stromelysin-1-like); LOC106902366 (Stromelysin-1-like); MMP1 (Interstitial collagenase-like); MMP27 (Matrix metalloproteinase-27-like); MMP7 (Matrix metallopeptidase 7); SPARC (Secreted protein acidic and cysteine rich); DCN (Decorin); LUM (Lumican); FBLN1 (Fibulin 1); MMP24 (Matrix metallopeptidase 24); TIMP4 (TIMP metallopeptidase inhibitor 4); MMP9 (Matrix metallopeptidase 9); FBLN2 (Fibulin 2); MMP11 (Matrix metallopeptidase 11); MFAP5 (Microfibril associated protein 5); HSPG2 (Heparan sulfate proteoglycan 2); MMP17 (Matrix metallopeptidase 17); FURIN (Furin, paired basic amino acid cleaving enzyme); ELN (Elastin); MMP15 (Matrix metalloproteinase-15-like); HBEGF (Heparin binding EGF like growth factor); NID1 (Nidogen 1); POSTN (Periostin); MMP2 (Matrix metallopeptidase 2); TIMP3 (TIMP metallopeptidase inhibitor 3); FBN2 (Fibrillin 2); LOC106898575 (Matrix metalloproteinase-16-like); FBN1 (Fibrillin 1); ENSCPUP00000027344 (annotation not available); NID2 (Nidogen 2); CD44 (CD44 molecule (Indian blood group)) -> Collagen catabolic process, and Elastic fibre formation
MMP16 (Matrix metallopeptidase 16); TIMP2 (TIMP metallopeptidase inhibitor 2); SPP1 (Secreted phosphoprotein 1); MMP13 (Collagenase 3-like); LOC106902385 (Stromelysin-1-like); LOC106902366 (Stromelysin-1-like); MMP1 (Interstitial collagenase-like); MMP27 (Matrix metalloproteinase-27-like); MMP7 (Matrix metallopeptidase 7); MMP24 (Matrix metallopeptidase 24); TIMP4 (TIMP metallopeptidase inhibitor 4); MMP9 (Matrix metallopeptidase 9); MMP17 (Matrix metallopeptidase 17); MMP15 (Matrix metalloproteinase-15-like); HBEGF (Heparin binding EGF like growth factor); MMP2 (Matrix metallopeptidase 2); TIMP3 (TIMP metallopeptidase inhibitor 3); LOC106898575 (Matrix metalloproteinase-16-like); CD44 (CD44 molecule (Indian blood group)) -> Putative peptidoglycan binding domain, and Negative regulation of membrane protein ectodomain proteolysis
MMP16 (Matrix metallopeptidase 16); TIMP2 (TIMP metallopeptidase inhibitor 2); MMP13 (Collagenase 3-like); LOC106902385 (Stromelysin-1-like); LOC106902366 (Stromelysin-1-like); MMP1 (Interstitial collagenase-like); MMP24 (Matrix metallopeptidase 24); MMP9 (Matrix metallopeptidase 9); MMP17 (Matrix metallopeptidase 17); MMP15 (Matrix metalloproteinase-15-like); HBEGF (Heparin binding EGF like growth factor); TIMP3 (TIMP metallopeptidase inhibitor 3); LOC106898575 (Matrix metalloproteinase-16-like) -> Hemopexin-like repeats., and Negative regulation of membrane protein ectodomain proteolysis
MMP16 (Matrix metallopeptidase 16); TIMP2 (TIMP metallopeptidase inhibitor 2); MMP13 (Collagenase 3-like); LOC106902366 (Stromelysin-1-like); MMP1 (Interstitial collagenase-like); MMP9 (Matrix metallopeptidase 9); TIMP3 (TIMP metallopeptidase inhibitor 3); LOC106898575 (Matrix metalloproteinase-16-like) -> Hemopexin-like repeats., and Regulation of metalloendopeptidase activity
FBLN5 (Fibulin 5); SPARC (Secreted protein acidic and cysteine rich); DCN (Decorin); LUM (Lumican); FBLN1 (Fibulin 1); FBLN2 (Fibulin 2); MFAP5 (Microfibril associated protein 5); HSPG2 (Heparan sulfate proteoglycan 2); ELN (Elastin); NID1 (Nidogen 1); POSTN (Periostin); FBN2 (Fibrillin 2); FBN1 (Fibrillin 1); ENSCPUP00000027344 (annotation not available); NID2 (Nidogen 2) -> Mixed, incl. Microfibril, and Anaphylatoxin homologous domain
FBLN5 (Fibulin 5); SPARC (Secreted protein acidic and cysteine rich); DCN (Decorin); LUM (Lumican); MFAP5 (Microfibril associated protein 5); ELN (Elastin); POSTN (Periostin); FBN2 (Fibrillin 2); FBN1 (Fibrillin 1); ENSCPUP00000027344 (annotation not available) -> Mixed, incl. Microfibril, and Elastic fiber assembly
SPARC (Secreted protein acidic and cysteine rich); DCN (Decorin); LUM (Lumican); POSTN (Periostin); FBN1 (Fibrillin 1) -> Mixed, incl. Sequestering of BMP in extracellular matrix, and Response to vitamin K
FBLN5 (Fibulin 5); MFAP5 (Microfibril associated protein 5); ELN (Elastin); FBN2 (Fibrillin 2); ENSCPUP00000027344 (annotation not available) -> Microfibril, and Elastic fiber assembly
FBLN1 (Fibulin 1); FBLN2 (Fibulin 2); HSPG2 (Heparan sulfate proteoglycan 2); NID1 (Nidogen 1); NID2 (Nidogen 2) -> Anaphylatoxin homologous domain, and Extracellular domain of unknown function in nidogen (entactin) and hypothetical proteins.
ENSCPUP00000000067 (annotation not available); ENSCPUP00000000601 (annotation not available); ENSCPUP00000001821 (annotation not available); ENSCPUP00000002407 (annotation not available); ENSCPUP00000004496 (annotation not available); ENSCPUP00000004667 (annotation not available); ENSCPUP00000004670 (annotation not available); COL11A1 (Collagen type XI alpha 1 chain); ENSCPUP00000005948 (annotation not available); ENSCPUP00000006315 (annotation not available); COL8A1 (Collagen type VIII alpha 1 chain); ENSCPUP00000007190 (annotation not available); ENSCPUP00000007775 (annotation not available); PLOD2 (Procollagen-lysine,2-oxoglutarate 5-dioxygenase 2); ENSCPUP00000009787 (annotation not available); OGFOD2 (2-oxoglutarate and iron dependent oxygenase domain containing 2); C1QTNF2 (C1q and TNF related 2); ENSCPUP00000012263 (annotation not available); COL10A1 (Collagen type X alpha 1 chain); ENSCPUP00000013555 (annotation not available); ENSCPUP00000014314 (annotation not available); ENSCPUP00000014673 (annotation not available); COLGALT2 (Collagen beta(1-O)galactosyltransferase 2); CERCAM (Cerebral endothelial cell adhesion molecule); ENSCPUP00000016666 (annotation not available); ENSCPUP00000016672 (annotation not available); ENSCPUP00000017990 (annotation not available); ENSCPUP00000017994 (annotation not available); SCARA3 (Scavenger receptor class A member 3); COL18A1 (Collagen type XVIII alpha 1 chain); ENSCPUP00000021604 (annotation not available); MARCO (Macrophage receptor with collagenous structure); ENSCPUP00000024460 (annotation not available); MOSMO (Modulator of smoothened); ENSCPUP00000024701 (annotation not available); ENSCPUP00000024792 (annotation not available); ENSCPUP00000025713 (annotation not available); PLOD1 (Procollagen-lysine,2-oxoglutarate 5-dioxygenase 1); COL16A1 (Collagen type XVI alpha 1 chain); COL9A2 (Collagen type IX alpha 2 chain); C1QTNF3 (C1q and TNF related 3); COL8A2 (Collagen type VIII alpha 2 chain); C1QTNF7 (C1q and TNF related 7) -> Collagen chain trimerization, and Glycosyltransferase family 25 (LPS biosynthesis protein)
